L-lysine degradation via saccharopine pathway in Glossina morsitans morsitans

Class: Amino-acid degradation. Proteins placed by automatic annotation (unreviewed entries).

Sub-pathway: glutaryl-CoA from L-lysine
Step 1 of 6: saccharopine dehydrogenase (NAD(+), L-glutamate-forming) (EC 1.5.1.9); saccharopine dehydrogenase (NADP(+), L-lysine-forming) (EC 1.5.1.8). Genes: GMOY010309 (A0A1B0GAH4)
  L-saccharopine + NAD(+) + H2O = (S)-2-amino-6-oxohexanoate + L-glutamate + NADH + H(+) [RHEA:24520]
  L-saccharopine + NADP(+) + H2O = L-lysine + 2-oxoglutarate + NADPH + H(+) [RHEA:19373]

Not placed at a step:
Other members. Genes: D3TR70, GMOY002053 (A0A1B0FEL3)
